Predicted complex CENPS-CENPX-CFAP68-FAAP24 and others
Organism: Homo sapiens
Complex Portal accession: CPX-22493

Components:
- CENPX (Centromere protein X, UniProt A8MT69)
- FANCM (Fanconi anemia group M protein, UniProt Q8IYD8)
- CENPS (Centromere protein S, UniProt Q8N2Z9)
- FAAP24 (Fanconi anemia core complex-associated protein 24, UniProt Q9BTP7)
- CFAP68 (Cilia- and flagella-associated protein 68, UniProt Q9H5F2)

hu.MAP: huMAP3_09780.1
Evidence: machine learning method evidence used in automatic assertion (ECO:0008004)